Lipopolysaccharide biosynthesis in Neisseria flavescens NRL30031 H210
Subsystem of AGORA2 Neisseria flavescens NRL30031 H210, a genome-scale metabolic model of Neisseria flavescens NRL30031 H210, version 2.01. It holds 31 reactions and 30 genes.
Reactions are grouped by the subsystem they have in other AGORA2 strains.

1. Glucosyltransferase IV, reversible, EC 2.4.1.-
   hydrogenphosphate + Sucrose <=> D-Fructose + D-Glucose 1-phosphate  (cytoplasm)
   Genes: NEIFLAOT_RS01385

2. 3-deoxy-D-manno-octulosonic-acid 8-phosphate synthease, reversible, EC 2.5.1.55
   D-Arabinose 5-phosphate + Water + Phosphoenolpyruvate <=> 3-Deoxy-D-manno-octulosonate 8-phosphate + hydrogenphosphate  (cytoplasm)
   Genes: NEIFLAOT_RS00745

3. 3-deoxy-manno-octulosonate-8-phosphatase, EC 3.1.3.45
   Water + 3-Deoxy-D-manno-octulosonate 8-phosphate => 3-Deoxy-D-manno-2-octulosonate + hydrogenphosphate  (cytoplasm)
   Genes: NEIFLAOT_RS03250 or FAH67_RS07780 [WP_003679859.1]

4. 3-deoxy-manno-octulosonate cytidylyltransferase, EC 2.7.7.38
   CTP + 3-Deoxy-D-manno-2-octulosonate => CMP-3-deoxy-D-manno-octulosonate + Diphosphate  (cytoplasm)
   Genes: FAH67_RS02410 [WP_003679528.1] or NEIFLAOT_RS02055 or kdsB [WP_003679526.1] or NEIFLAOT_RS06800 or FAH67_RS08800 [WP_003681693.1] or FAH67_RS07370 [WP_003680860.1] or NEIFLAOT_RS08725

5. 3-deoxy-D-manno-octulosonic acid transferase, EC 2.4.99.13
   CMP-3-deoxy-D-manno-octulosonate + KDO-lipid IV(A) <=> CMP + proton + KDO(2)-lipid IV(A)  (cytoplasm)
   Genes: NEIFLAOT_RS08810

6. Endotoxin Synthesis (lauroyl transferase), EC 2.3.1.-
   Dodecanoyl-ACP (n-C12:0ACP) + KDO(2)-lipid IV(A) => acyl carrier protein + KDO(2)-lipid IV(A) with laurate  (cytoplasm)
   Genes: NEIFLAOT_RS09400 or NEIFLAOT_RS04975

7. Endotoxin Synthesis (myristoyl transferase), EC 2.3.1.-
   KDO(2)-lipid IV(A) with laurate + Myristoyl-ACP (n-C14:0ACP) => acyl carrier protein + KDO(2)-lipid (A)  (cytoplasm)

8. heptosyltransferase I (LPS core synthesis), EC 2.4.1.-
   ADP-L-glycero-D-manno-heptose + KDO(2)-lipid (A) => ADP + proton + heptosyl-kdo2-lipidA  (cytoplasm)
   Genes: waaC [WP_003682351.1] or NEIFLAOT_RS09935

9. heptosyltransferase II (LPS core synthesis), EC 2.4.1.-
   ADP-L-glycero-D-manno-heptose + heptosyl-kdo2-lipidA => ADP + proton + heptosyl-heptosyl-kdo2-lipidA  (cytoplasm)
   Genes: NEIFLAOT_RS00630

10. LPS heptose kinase I (LPS core synthesis), EC 2.7.1.166
   ATP + heptosyl-heptosyl-kdo2-lipidA => ADP + proton + phospho-heptosyl-heptosyl-kdo2-lipidA  (cytoplasm)

11. heptosyltransferase III (LPS core synthesis), EC 2.4.1.-
   ADP-L-glycero-D-manno-heptose + phospho-heptosyl-heptosyl-kdo2-lipidA => ADP + proton + heptosyl-phospho-heptosyl-heptosyl-kdo2-lipidA  (cytoplasm)
   Genes: NEIFLAOT_RS04215

12. LPS heptose kinase II (LPS core synthesis), EC 2.7.1.167
   ATP + heptosyl-phospho-heptosyl-heptosyl-kdo2-lipidA => ADP + proton + phospho-heptosyl-phospho-heptosyl-heptosyl-kdo2-lipidA  (cytoplasm)

13. 3-deoxy-D-manno-octulosonic acid transferase III (LPS core biosynthesis), EC 2.4.99.12
   CMP-3-deoxy-D-manno-octulosonate + phospho-heptosyl-phospho-heptosyl-heptosyl-kdo2-lipidA => CMP + proton + kdo-phospho-heptosyl-phospho-heptosyl-heptosyl-kdo2-lipidA  (cytoplasm)

14. rhamnosyltransferase I (LPS core biosynthesis), EC 2.4.1.-
   dTDP-L-rhamnose + kdo-phospho-heptosyl-phospho-heptosyl-heptosyl-kdo2-lipidA => dTDP + proton + inner core oligosaccharide lipid A (E coli)  (cytoplasm)

15. glucosyltransferase I (LPS core synthesis), EC 2.4.1.-
   inner core oligosaccharide lipid A (E coli) + UDPglucose => glucosyl-inner core oligosaccharide lipid A + proton + UDP  (cytoplasm)

16. galactosyltransferase I (LPS core synthesis), EC 2.4.1.-
   glucosyl-inner core oligosaccharide lipid A + UDPglucose => galactosyl-glucosyl-inner core oligosaccharide lipid A + proton + UDP  (cytoplasm)

17. glucosyltransferase II (LPS core synthesis), EC 2.4.1.-
   galactosyl-glucosyl-inner core oligosaccharide lipid A + UDPglucose => glucosyl-galactosyl-glucosyl-inner core oligosaccharide lipid A + proton + UDP  (cytoplasm)

18. glucosyltransferase III (LPS core synthesis), EC 2.4.1.-
   glucosyl-galactosyl-glucosyl-inner core oligosaccharide lipid A + UDPglucose => glucosyl-glucosyl-galactosyl-glucosyl-inner core oligosaccharide lipid A + proton + UDP  (cytoplasm)

19. heptosyltransferase IV (LPS core synthesis), EC 2.4.1.56
   ADP-L-glycero-D-manno-heptose + glucosyl-glucosyl-galactosyl-glucosyl-inner core oligosaccharide lipid A => ADP + core oligosaccharide lipid A + proton  (cytoplasm)

20. 3-deoxy-D-manno-octulosonic acid transferase, EC 2.4.99.12
   CMP-3-deoxy-D-manno-octulosonate + 2,3,23-Tetrakis(beta-hydroxymyristoyl)-D-glucosaminyl-1,6-beta-D-glucosamine 1,4-bisphosphate => CMP + proton + KDO-lipid IV(A)  (cytoplasm)
   Genes: NEIFLAOT_RS08810

21. sedoheptulose 7-phosphate isomerase (reversible), EC 5.3.1.-
   Sedoheptulose 7-phosphate <=> D-Glycero-D-manno-heptose 7-phosphate  (cytoplasm)

22. D-glycero-D-manno-heptose 7-phosphate kinase, EC 2.7.1.167, 2.7.7.70
   ATP + D-Glycero-D-manno-heptose 7-phosphate => ADP + D-Glycero-D-manno-heptose 1,7-bisphosphate + proton  (cytoplasm)

23. D-glycero-D-manno-heptose 1,7-bisphosphate phosphatase, EC 3.1.3.82, 3.1.3.83
   D-Glycero-D-manno-heptose 1,7-bisphosphate + Water => D-Glycero-D-manno-heptose 1-phosphate + hydrogenphosphate  (cytoplasm)
   Genes: NEIFLAOT_RS05065

24. D-glycero-D-manno-hepose 1-phosphate adenyltransferase, EC 2.7.1.167, 2.7.7.70
   ATP + D-Glycero-D-manno-heptose 1-phosphate + proton => ADP-D-glycero-D-manno-heptose + Diphosphate  (cytoplasm)

25. ADP-D-glycero-D-manno-heptose epimerase, EC 5.1.3.20
   ADP-D-glycero-D-manno-heptose => ADP-L-glycero-D-manno-heptose  (cytoplasm)
   Genes: NEIFLAOT_RS02085

26. dTDP-4-dehydrorhamnose reductase, reversible, EC 1.1.1.133
   dTDP-4-dehydro-6-deoxy-L-mannose(2-) + proton + Nicotinamide adenine dinucleotide phosphate - reduced <=> dTDP-L-rhamnose + Nicotinamide adenine dinucleotide phosphate  (cytoplasm)
   Genes: NEIFLAOT_RS00980 or NEIFLAOT_RS00980

27. UDP-3-O-acetylglucosamine deacetylase, EC 3.5.1.108
   Water + UDP-3-O-(3-hydroxytetradecanoyl)-N-acetylglucosamine => Acetate + UDP-3-O-(3-hydroxytetradecanoyl)-D-glucosamine  (cytoplasm)
   Genes: NEIFLAOT_RS09955 or lpxC [WP_003682358.1]

28. UDP-3-O-(3-hydroxymyristoyl)glucosamine acyltransferase, EC 2.3.1.191
   (R)-3-Hydroxytetradecanoyl-[acyl-carrier protein] + UDP-3-O-(3-hydroxytetradecanoyl)-D-glucosamine => acyl carrier protein + proton + UDP-2,3-bis(3-hydroxytetradecanoyl)glucosamine  (cytoplasm)
   Genes: NEIFLAOT_RS08755

29. Lipid A disaccaride synthase, EC 2.4.1.182
   2,3-Bis(3-hydroxytetradecanoyl)-beta-D-glucosaminyl 1-phosphate + UDP-2,3-bis(3-hydroxytetradecanoyl)glucosamine => proton + Lipid A Disaccharide + UDP  (cytoplasm)
   Genes: lpxB [WP_003681712.1] or NEIFLAOT_RS08770

30. Tetraacyldisaccharide 4kinase, EC 2.7.1.130
   ATP + Lipid A Disaccharide => ADP + proton + 2,3,23-Tetrakis(beta-hydroxymyristoyl)-D-glucosaminyl-1,6-beta-D-glucosamine 1,4-bisphosphate  (cytoplasm)
   Genes: NEIFLAOT_RS07175 or lpxK [WP_003680957.1]

31. UDP-sugar hydrolase, EC 3.6.1.45
   Water + UDP-2,3-bis(3-hydroxytetradecanoyl)glucosamine => 2 proton + 2,3-Bis(3-hydroxytetradecanoyl)-beta-D-glucosaminyl 1-phosphate + UMP  (cytoplasm)
   Genes: WP_039863763.1 or NEIFLAOT_RS04390

Genes: NEIFLAOT_RS02085, NEIFLAOT_RS08810, NEIFLAOT_RS09400, NEIFLAOT_RS04975, NEIFLAOT_RS01385, NEIFLAOT_RS05065, waaC, NEIFLAOT_RS09935, NEIFLAOT_RS00630, NEIFLAOT_RS04215, FAH67_RS02410, NEIFLAOT_RS02055, kdsB, NEIFLAOT_RS06800, FAH67_RS08800, FAH67_RS07370, NEIFLAOT_RS08725, NEIFLAOT_RS03250, FAH67_RS07780, NEIFLAOT_RS00745, lpxB, NEIFLAOT_RS08770, NEIFLAOT_RS00980, NEIFLAOT_RS07175, lpxK, NEIFLAOT_RS08755, NEIFLAOT_RS09955, lpxC, WP_039863763.1, NEIFLAOT_RS04390